Trehalose degradation II

Organism: Oryza punctata
Source: Plant Reactome R-OPU-1119601; GO: trehalose catabolic process (GO:0005993)

Inferred computationally, by protein orthology, from the curated rice pathway; names of forms and residue numbers follow that pathway's proteins.

Parent pathway: Carbohydrate metabolism

Steps in order:

1. alpha,alpha-trehalase
Reaction: H2O + alpha,alpha'-trehalose => 2 beta-D-glucose
Compartment: cytosol
Catalyst: OPUNC10G14530, alpha,alpha-trehalase activity (EC 3.2.1.28)
Where:
  beta-D-glucose = D-glucopyranose
Followed by: step 2

2. Glucokinase
Reaction: beta-D-glucose + ATP => beta-D-glucose-6-phosphate + ADP + H+
Compartment: cytosol
Catalyst: glucokinase, glucokinase activity (EC 2.7.1.2)
Where:
  glucokinase = any of OPUNC01G42480, OPUNC05G12470, OPUNC07G06140

Participating genes (4): OPUNC01G42480, OPUNC05G12470, OPUNC07G06140, OPUNC10G14530